# External stimuli response > symbiont > symbiosis signalling pathway > transcription factor (ERN1)

Organism: Brachypodium distachyon
Source: MapMan bin assignment (PLAZA 5.0)

Genes assigned to this bin (5):
- LOC100821055 (ethylene-responsive transcription factor RAP2-11)
- LOC100826710 (uncharacterized LOC100826710)
- LOC100831768 (dehydration-responsive element-binding protein 1C)
- LOC100843318 (ethylene-responsive transcription factor RAP2-11)
- LOC112269970 (ethylene-responsive transcription factor RAP2-11-like)

Identifier: 26.10.1.7
Parent bin: External stimuli response > symbiont > symbiosis signalling pathway
